# Sulfur metabolism - Cobetia marina
KEGG pathway cmai00920
Organism: Cobetia marina (Prokaryotes > Bacteria > other Gammaproteobacteria > Cobetia)
The steps and any description are KEGG's general ones. This genome's genes are matched to them by orthology.
Class: Metabolism > Energy metabolism

[Assimilatory sulfate reduction, sulfate => H2S (module M00176, partly present)]
1. Sulfate <=> Adenylyl sulfate. ATP + Sulfate <=> Diphosphate + Adenylyl sulfate (R00529, EC 2.7.7.4). Catalysed by bifunctional enzyme CysN/CysC: BFX80_06675; sulfate adenylyltransferase subunit 1: BFX80_05705; sulfate adenylyltransferase subunit 2: BFX80_05700, BFX80_06670.
2. Adenylyl sulfate => 3'-Phosphoadenylyl sulfate. ATP + Adenylyl sulfate <=> ADP + 3'-Phosphoadenylyl sulfate (R00509, EC 2.7.1.25). Catalysed by bifunctional enzyme CysN/CysC: BFX80_06675.
3. 3'-Phosphoadenylyl sulfate => Sulfite. Thioredoxin + 3'-Phosphoadenylyl sulfate <=> Thioredoxin disulfide + Sulfite + Adenosine 3',5'-bisphosphate (R02021, EC 1.8.4.8). Catalysed by phosphoadenosine phosphosulfate reductase: BFX80_14325.
4. Sulfite <=> Hydrogen sulfide. Hydrogen sulfide + 3 NADP+ + 3 H2O <=> Sulfite + 3 NADPH + 3 H+ (R00858, EC 1.8.1.2). Catalysed by sulfite reductase (NADPH) hemoprotein beta-component: BFX80_08880.

[Further reactions]
- 3-(Methylthio)propanoyl-CoA => 3-(Methylthio)acryloyl-CoA. 3-(Methylthio)propanoyl-CoA + Acceptor <=> 3-(Methylthio)acryloyl-CoA + Reduced acceptor (R11130, EC 1.3.99.41). Catalysed by 3-(methylsulfanyl)propanoyl-CoA dehydrogenase: BFX80_14350.
- O-Acetyl-L-serine + Hydrogen sulfide => L-Cysteine. O-Acetyl-L-serine + Hydrogen sulfide <=> L-Cysteine + Acetate (R00897, EC 2.5.1.47). Catalysed by cysteine synthase: BFX80_14435, BFX80_03170.
- 3'-Phosphoadenylyl sulfate => Adenylyl sulfate. 3'-Phosphoadenylyl sulfate + H2O <=> Adenylyl sulfate + Orthophosphate (R00508, EC 3.1.3.7). Catalysed by 3'(2'), 5'-bisphosphate nucleotidase: BFX80_05090, BFX80_06665.
- O-Succinyl-L-homoserine + Hydrogen sulfide => Succinate + L-Homocysteine. O-Succinyl-L-homoserine + Hydrogen sulfide <=> L-Homocysteine + Succinate (R01288, EC 2.5.1.-). Catalysed by O-succinylhomoserine sulfhydrylase: BFX80_12040.
- Hydrogen sulfide => Polysulfide. n Hydrogen sulfide + n Quinone <=> Polysulfide + n Hydroquinone (R10152, EC 1.8.5.4). Catalysed by sulfide:quinone oxidoreductase: BFX80_08175.
- Thiosulfate => Sulfite. Thiosulfate + Cyanide ion <=> Sulfite + Thiocyanate (R01931, EC 2.8.1.1). Catalysed by thiosulfate/3-mercaptopyruvate sulfurtransferase: BFX80_12635, BFX80_05785; thiosulfate sulfurtransferase: BFX80_02180.
- L-Homoserine => O-Succinyl-L-homoserine. Succinyl-CoA + L-Homoserine <=> CoA + O-Succinyl-L-homoserine (R01777, EC 2.3.1.46). Catalysed by homoserine O-acetyltransferase/O-succinyltransferase: BFX80_16335.

[Modules complete in this genome]
- Dimethylsulfoniopropionate (DMSP) degradation, cleavage pathway, DMSP => acetyl-CoA (M00991)
